MapMan bin: Cell cycle organisation > mitosis and meiosis > chromatin condensation > condensin I complex
Species: Glycine max
Database: MapMan bin assignment (PLAZA 5.0)
Identifier: 13.3.1.2
Parent bin: Cell cycle organisation > mitosis and meiosis > chromatin condensation
Child terms with annotated genes: Cell cycle organisation > mitosis and meiosis > chromatin condensation > condensin I complex > component CAP-D2A (1); Cell cycle organisation > mitosis and meiosis > chromatin condensation > condensin I complex > component CAP-G (2); Cell cycle organisation > mitosis and meiosis > chromatin condensation > condensin I complex > component CAP-H (4)

Cell cycle organisation > mitosis and meiosis > chromatin condensation > condensin I complex > component CAP-D2A (1):
LOC100820482

Cell cycle organisation > mitosis and meiosis > chromatin condensation > condensin I complex > component CAP-G (2):
- LOC100812144 (condensin complex subunit 3)
- LOC100817677 (condensin complex subunit 3)

Cell cycle organisation > mitosis and meiosis > chromatin condensation > condensin I complex > component CAP-H (4):
Glyma.13G310451, LOC100777082, LOC100793772, LOC100799781
